# Ubiquinone and other terpenoid-quinone biosynthesis - Pseudoblastomonas flavescens
KEGG pathway aflv00130
Organism: Pseudoblastomonas flavescens (Prokaryotes > Bacteria > Alphaproteobacteria > Pseudoblastomonas)
Projected from a reference pathway through KEGG orthologs, so not all of it need apply to this organism.
Class: Metabolism > Metabolism of cofactors and vitamins

Ubiquinone (UQ), also called coenzyme Q, and plastoquinone (PQ) are electron carriers in oxidative phosphorylation and photosynthesis, respectively. The quinoid nucleus of ubiquinone is derived from the shikimate pathway; 4-hydroxybenzoate is directly formed from chorismate in bacteria, while it can be formed from either chorismate or tyrosine in yeast. The following biosynthesis of terpenoid moiety involves reactions of prenylation, decarboxylation, and three hydroxylations alternating with three methylations. The order of these reactions are somewhat different between bacteria and yeast. Phylloquinone (vitamin K1), menaquinone (vitamin K2), and tocopherol (vitamin E) are fat-soluble vitamins. Phylloquinone is a compound present in all photosynthetic plants serving as a cofactor for photosystem I-mediated electron transport. Menaquinone is an obligatory component of the electron-transfer pathway in bacteria.

Ubiquinone biosynthesis, prokaryotes, chorismate (+ polyprenyl-PP) => ubiquinol (module M00117, partly present)
1) Chorismate <=> 4-Hydroxybenzoate. Reaction R01302. No gene is listed for this step.
2) 4-Hydroxybenzoate + all-trans-Polyprenyl diphosphate => 4-Hydroxy-3-polyprenylbenzoate. all-trans-Polyprenyl diphosphate + 4-Hydroxybenzoate <=> 4-Hydroxy-3-polyprenylbenzoate + Diphosphate (R05000, EC 2.5.1.39). Catalysed by 4-hydroxybenzoate polyprenyltransferase: ubiA (QQW98_00780).
3) 4-Hydroxy-3-polyprenylbenzoate => 2-Polyprenylphenol. Reaction R04985. No gene is listed for this step.
4) 2-Polyprenylphenol => 2-Polyprenyl-6-hydroxyphenol. Reaction R08768. No gene is listed for this step.
5) 2-Polyprenyl-6-hydroxyphenol => 2-Polyprenyl-6-methoxyphenol. 2-Polyprenyl-6-hydroxyphenol + S-Adenosyl-L-methionine <=> 2-Polyprenyl-6-methoxyphenol + S-Adenosyl-L-homocysteine (R08769, EC 2.1.1.222). Catalysed by 2-polyprenyl-6-hydroxyphenyl methylase / 3-demethylubiquinone-9 3-methyltransferase: ubiG (QQW98_06260).
6) 2-Polyprenyl-6-methoxyphenol => 2-Methoxy-6-all-trans-polyprenyl-1,4-benzoquinol. 2-Polyprenyl-6-methoxyphenol + Oxygen <=> 2-Methoxy-6-all-trans-polyprenyl-1,4-benzoquinol + H2O (R12658, EC 1.14.13.-). Catalysed by 2-octaprenyl-6-methoxyphenol hydroxylase: QQW98_09435.
7) 2-Methoxy-6-all-trans-polyprenyl-1,4-benzoquinol => 5-Methoxy-2-methyl-3-(all-trans-polyprenyl)benzene-1,4-diol. S-Adenosyl-L-methionine + 2-Methoxy-6-all-trans-polyprenyl-1,4-benzoquinol <=> S-Adenosyl-L-homocysteine + 5-Methoxy-2-methyl-3-(all-trans-polyprenyl)benzene-1,4-diol (R09737, EC 2.1.1.201). Catalysed by demethylmenaquinone methyltransferase / 2-methoxy-6-polyprenyl-1,4-benzoquinol methylase: QQW98_07170.
8) 5-Methoxy-2-methyl-3-(all-trans-polyprenyl)benzene-1,4-diol => 3-Demethylubiquinol. 5-Methoxy-2-methyl-3-(all-trans-polyprenyl)benzene-1,4-diol + Reduced acceptor + Oxygen <=> 3-Demethylubiquinol + Acceptor + H2O (R12067, EC 1.14.99.60). Catalysed by 3-demethoxyubiquinol 3-hydroxylase: QQW98_04825.
9) 3-Demethylubiquinol => Ubiquinol. S-Adenosyl-L-methionine + 3-Demethylubiquinol <=> S-Adenosyl-L-homocysteine + Ubiquinol (R12657, EC 2.1.1.64). Catalysed by 2-polyprenyl-6-hydroxyphenyl methylase / 3-demethylubiquinone-9 3-methyltransferase: ubiG.

Further reactions
- 1,4-Dihydroxy-2-naphthoyl-CoA => 1,4-Dihydroxy-2-naphthoate. 1,4-Dihydroxy-2-naphthoyl-CoA + H2O <=> 1,4-Dihydroxy-2-naphthoate + CoA (R07262, EC 3.1.2.28). Catalysed by 1,4-dihydroxy-2-naphthoyl-CoA hydrolase: QQW98_03405.
- Demethylmenaquinol => Menaquinol. Demethylmenaquinol + S-Adenosyl-L-methionine <=> Menaquinol + S-Adenosyl-L-homocysteine (R09736, EC 2.1.1.163). Catalysed by demethylmenaquinone methyltransferase / 2-methoxy-6-polyprenyl-1,4-benzoquinol methylase: QQW98_07170.
- Links 2-Polyprenyl-3-methyl-6-methoxy-1,4-benzoquinone and 2-Polyprenyl-3-methyl-5-hydroxy-6-methoxy-1,4-benzoquinone. 2-Polyprenyl-3-methyl-6-methoxy-1,4-benzoquinone + Reduced acceptor + Oxygen <=> 2-Polyprenyl-3-methyl-5-hydroxy-6-methoxy-1,4-benzoquinone + Acceptor + H2O (R08775, EC 1.14.13.-). Catalysed by 3-demethoxyubiquinol 3-hydroxylase: QQW98_04825.
- 3-(4-Hydroxyphenyl)pyruvate => Homogentisate. 3-(4-Hydroxyphenyl)pyruvate + Oxygen <=> Homogentisate + CO2 (R02521, EC 1.13.11.27). Catalysed by 4-hydroxyphenylpyruvate dioxygenase: hppD (QQW98_11180).
- 2-Polyprenyl-6-methoxyphenol + Oxygen <=> 2-Polyprenyl-6-methoxy-1,4-benzoquinone + H2O (R08773, EC 1.14.13.-). Catalysed by 2-octaprenyl-6-methoxyphenol hydroxylase: QQW98_09435.
- 2-Polyprenyl-6-methoxy-1,4-benzoquinone + S-Adenosyl-L-methionine <=> 2-Polyprenyl-3-methyl-6-methoxy-1,4-benzoquinone + S-Adenosyl-L-homocysteine (R08774). Catalysed by demethylmenaquinone methyltransferase / 2-methoxy-6-polyprenyl-1,4-benzoquinol methylase: QQW98_07170.
